Transport, Inner Membrane in Roseovarius mucosus SMR3
Subsystem of EMBL GEMs Roseovarius mucosus SMR3, a genome-scale metabolic model of Roseovarius mucosus SMR3. It holds 114 reactions and 84 genes.
The model file names no subsystems; reactions are grouped by the subsystem or pathway that their identifiers have in BiGG, VMH, KEGG or MetaCyc, so a group may be only a fragment of its pathway.

- (R)-Propane-1,2-diol [periplasm] <-> (R)-Propane-1,2-diol [cytosol]. (R)-Propane-1,2-diol facilitated transport (periplasm), no gene assigned.
- 2-Acyl-sn-glycero-3-phosphoethanolamine (n-C14:1) [periplasm] -> 2-Acyl-sn-glycero-3-phosphoethanolamine (n-C14:1) [cytosol]. 2-Acyl-sn-glycero-3-phosphoethanolamine (n-C14:1) transporter via facilitated diffusion (periplasm), no gene assigned.
- 2-Acyl-sn-glycero-3-phosphoethanolamine (n-C16:1) [periplasm] -> 2-Acyl-sn-glycero-3-phosphoethanolamine (n-C16:1) [cytosol]. 2-Acyl-sn-glycero-3-phosphoethanolamine (n-C16:1) transporter via facilitated diffusion (periplasm), no gene assigned.
- H+ [periplasm] + 2-Dehydro-D-gluconate [periplasm] -> H+ [cytosol] + 2-Dehydro-D-gluconate [cytosol]. 2DHGLCNkt tpp, no gene assigned.
- H+ [periplasm] + 3-Methylbutanoic acid [periplasm] -> H+ [cytosol] + 3-Methylbutanoic acid [cytosol]. H+/Isovalerate symport (periplasm), encoded by WP_008279342.1.
- Sodium [periplasm] + 3-Methylbutanoic acid [periplasm] -> Sodium [cytosol] + 3-Methylbutanoic acid [cytosol]. Na+/Isovalerate symport (periplasm), encoded by WP_008279342.1.
- H+ [periplasm] + 4-Hydroxybenzaldehyde [periplasm] -> H+ [cytosol] + 4-Hydroxybenzaldehyde [cytosol]. 4-hydroxybenzoaldehyde transport in via proton symport  (periplasm), no gene assigned.
- H+ [periplasm] + 4-Hydroxyphenylacetate [periplasm] -> H+ [cytosol] + 4-Hydroxyphenylacetate [cytosol]. 4 hydroxyphenylacetate transport in via proton symport periplasm, encoded by WP_081507446.1.
- 5-Dehydro-D-gluconate [periplasm] + H+ [periplasm] <-> 5-Dehydro-D-gluconate [cytosol] + H+ [cytosol]. 5-Dehydro-D-gluconate transport via proton symport, reversible (periplasm), no gene assigned.
- Acetate [periplasm] + H+ [periplasm] <-> Acetate [cytosol] + H+ [cytosol]. Acetate reversible transport via proton symport (periplasm), encoded by WP_008279342.1.
- Acetate [periplasm] + Sodium [periplasm] <-> Acetate [cytosol] + Sodium [cytosol]. Na+/Acetate symport (periplasm), encoded by WP_008279342.1.
- ATP [cytosol] + H2O [cytosol] + D-Alanyl-D-alanine [periplasm] -> ADP [cytosol] + D-Alanyl-D-alanine [cytosol] + H+ [cytosol] + Phosphate [cytosol]. D-alanyl-D-alanine (DalaDala) transport via ABC system (periplasm), encoded by WP_008279564.1 and WP_008279565.1 and WP_008279566.1 and WP_008279567.1 and WP_087148900.1.
- Allantoin [periplasm] + H+ [periplasm] <-> Allantoin [cytosol] + H+ [cytosol]. Allantoin transport in via proton symport (periplasm), encoded by WP_081507627.1.
- Arsenite [cytosol] + Sodium [periplasm] -> Sodium [cytosol] + Arsenite [periplasm]. Arsenite transporter via sodium antiport (periplasm), encoded by WP_081508279.1.
- ATP [cytosol] + H2O [cytosol] + L-Aspartate [periplasm] -> ADP [cytosol] + L-Aspartate [cytosol] + H+ [cytosol] + Phosphate [cytosol]. L-aspartate transport via ABC system (periplasm) (EC 3.6.3.21), encoded by (WP_008279970.1 and WP_008282676.1 and WP_008282677.1 and WP_081507290.1) or (WP_008281684.1 and WP_008281685.1 and WP_008281686.1 and WP_081508330.1) or (WP_008282676.1 and WP_008282677.1 and WP_037298631.1 and WP_081507290.1).
- H+ [periplasm] + Butanol [periplasm] <-> H+ [cytosol] + Butanol [cytosol]. Butanol transport via proton symport (periplasm), no gene assigned.
- Butyrate (n-C4:0) [periplasm] + H+ [periplasm] <-> Butyrate (n-C4:0) [cytosol] + H+ [cytosol]. Butyrate transport via proton symport, reversible (periplasm), encoded by WP_008279342.1.
- Butyrate (n-C4:0) [periplasm] + Sodium [periplasm] -> Butyrate (n-C4:0) [cytosol] + Sodium [cytosol]. Butyrate transport via sodium symport (periplasm), encoded by WP_008279342.1.
- H+ [periplasm] + Benzoate [periplasm] -> H+ [cytosol] + Benzoate [cytosol]. Benzoate transport in via proton symport (periplasm), encoded by WP_081507083.1.
- ATP [cytosol] + H2O [cytosol] + Calcium [periplasm] -> ADP [cytosol] + Calcium [cytosol] + H+ [cytosol] + Phosphate [cytosol]. Calcium transport via ABC system (periplasm) (EC 3.6.3.8), encoded by WP_081507520.1.
- ATP [cytosol] + H2O [cytosol] + Cys-Gly [periplasm] -> ADP [cytosol] + Cys-Gly [cytosol] + H+ [cytosol] + Phosphate [cytosol]. L-Cysteinylglycine (Cys-Gly) transport via ABC system (periplasm), encoded by WP_008279564.1 and WP_008279565.1 and WP_008279566.1 and WP_008279567.1 and WP_087148900.1.
- CO2 [periplasm] <-> CO2 [cytosol]. CO2 transporter via diffusion (periplasm), spontaneous (no gene).
- D-Alanine [periplasm] + H+ [periplasm] -> D-Alanine [cytosol] + H+ [cytosol]. D-alanine transport in via proton symport (periplasm), no gene assigned.
- H+ [periplasm] + D Arabinose [cytosol] -> H+ [cytosol] + D Arabinose [periplasm]. D-arabinose transport via proton antiport (periplasm), encoded by WP_081507418.1.
- ATP [cytosol] + H2O [cytosol] + Ethanesulfonate [periplasm] -> ADP [cytosol] + Ethanesulfonate [cytosol] + H+ [cytosol] + Phosphate [cytosol]. Ethanesulfonate transport via ABC system (periplasm), encoded by WP_008279627.1 and WP_037296853.1 and WP_081507422.1.
- Ethanol [periplasm] <-> Ethanol [cytosol]. Ethanol reversible transport via diffusion (periplasm), spontaneous (no gene).
- ATP [cytosol] + CoA [cytosol] + H+ [periplasm] + Isobutyrate [periplasm] -> AMP [cytosol] + H+ [cytosol] + Diphosphate [cytosol] + Isobutyryl-CoA [cytosol]. Fatty-acid--CoA ligase (isobutanoate transport via vectoral Co-A coupling), no gene assigned.
- ATP [cytosol] + Enterochelin [cytosol] + H2O [cytosol] -> ADP [cytosol] + H+ [cytosol] + Phosphate [cytosol] + Enterochelin [periplasm]. Enterochelin transport2 via ABC system periplasm, encoded by WP_087148905.1.
- ATP [cytosol] + H2O [cytosol] + Sn-Glycero-3-phosphocholine [periplasm] -> ADP [cytosol] + Sn-Glycero-3-phosphocholine [cytosol] + H+ [cytosol] + Phosphate [cytosol]. Sn-glycerol-3-phosphocholine transport via ABC system (periplasm), encoded by (WP_081507360.1 and WP_081507361.1 and WP_081507362.1 and WP_081508608.1) or (WP_081507360.1 and WP_081507361.1 and WP_081507615.1 and WP_081508608.1).
- ATP [cytosol] + H2O [cytosol] + Sn-Glycero-3-phosphoethanolamine [periplasm] -> ADP [cytosol] + Sn-Glycero-3-phosphoethanolamine [cytosol] + H+ [cytosol] + Phosphate [cytosol]. Sn-glycerol-3-phosphoethanolamine transport via ABC system (periplasm), encoded by (WP_081507360.1 and WP_081507361.1 and WP_081507362.1 and WP_081508608.1) or (WP_081507360.1 and WP_081507361.1 and WP_081507615.1 and WP_081508608.1).
- ATP [cytosol] + H2O [cytosol] + Glycerophosphoglycerol [periplasm] -> ADP [cytosol] + Glycerophosphoglycerol [cytosol] + H+ [cytosol] + Phosphate [cytosol]. Sn-glycerol-3-phosphoglycerol transport via ABC system (periplasm), encoded by (WP_081507360.1 and WP_081507361.1 and WP_081507362.1 and WP_081508608.1) or (WP_081507360.1 and WP_081507361.1 and WP_081507615.1 and WP_081508608.1).
- ATP [cytosol] + H2O [cytosol] + Sn-Glycero-3-phospho-1-inositol [periplasm] -> ADP [cytosol] + Sn-Glycero-3-phospho-1-inositol [cytosol] + H+ [cytosol] + Phosphate [cytosol]. Sn-glycerol-3-phosphoethanolamine transport via ABC system (periplasm), encoded by (WP_081507360.1 and WP_081507361.1 and WP_081507362.1 and WP_081508608.1) or (WP_081507360.1 and WP_081507361.1 and WP_081507615.1 and WP_081508608.1).
- ATP [cytosol] + H2O [cytosol] + Glycerophosphoserine [periplasm] -> ADP [cytosol] + Glycerophosphoserine [cytosol] + H+ [cytosol] + Phosphate [cytosol]. Sn-glycerol-3-phosphoserine transport via ABC system (periplasm), encoded by (WP_081507360.1 and WP_081507361.1 and WP_081507362.1 and WP_081508608.1) or (WP_081507360.1 and WP_081507361.1 and WP_081507615.1 and WP_081508608.1).
- D-Gluconate [periplasm] + H+ [periplasm] <-> D-Gluconate [cytosol] + H+ [cytosol]. D-gluconate transport via proton symport, reversible (periplasm), no gene assigned.
- D-Glucuronate [periplasm] + H+ [periplasm] <-> D-Glucuronate [cytosol] + H+ [cytosol]. D-glucuronate transport via proton symport, reversible (periplasm), no gene assigned.
- ATP [cytosol] + H2O [cytosol] + L-Glutamate [periplasm] -> ADP [cytosol] + L-Glutamate [cytosol] + H+ [cytosol] + Phosphate [cytosol]. L-glutamate transport via ABC system (periplasm) (EC 3.6.3.21), encoded by (WP_008279970.1 and WP_008282676.1 and WP_008282677.1 and WP_081507290.1) or (WP_008281684.1 and WP_008281685.1 and WP_008281686.1 and WP_081508330.1) or (WP_008282676.1 and WP_008282677.1 and WP_037298631.1 and WP_081507290.1).
- L-Glutamate [periplasm] + H+ [periplasm] <-> L-Glutamate [cytosol] + H+ [cytosol]. L-glutamate transport via proton symport, reversible (periplasm), encoded by WP_008279747.1 and WP_081507728.1 and WP_081507964.1.
- ATP [cytosol] + H2O [cytosol] + Glycine betaine [periplasm] -> ADP [cytosol] + Glycine betaine [cytosol] + H+ [cytosol] + Phosphate [cytosol]. Glycine betaine transport via ABC system (periplasm), encoded by WP_008280042.1 and WP_008280043.1 and WP_081508018.1.
- ATP [cytosol] + H2O [cytosol] + Glycerol 2-phosphate [periplasm] -> ADP [cytosol] + Glycerol 2-phosphate [cytosol] + H+ [cytosol] + Phosphate [cytosol]. Sn-Glycerol 2-phosphate transport via ABC system (periplasm), encoded by (WP_081507360.1 and WP_081507361.1 and WP_081507362.1 and WP_081508608.1) or (WP_081507360.1 and WP_081507361.1 and WP_081507615.1 and WP_081508608.1).
- ATP [cytosol] + H2O [cytosol] + Glycerol 3-phosphate [periplasm] -> ADP [cytosol] + Glycerol 3-phosphate [cytosol] + H+ [cytosol] + Phosphate [cytosol]. Sn-Glycerol 3-phosphate transport via ABC system (periplasm) (EC 3.6.3.20), encoded by (WP_081507360.1 and WP_081507361.1 and WP_081507362.1 and WP_081508608.1) or (WP_081507360.1 and WP_081507361.1 and WP_081507615.1 and WP_081508608.1).
- Glycerol [cytosol] <-> Glycerol [periplasm]. Glycerol transport via channel (periplasm), spontaneous (no gene).
- ATP [cytosol] + H2O [cytosol] + Reduced glutathione [periplasm] -> ADP [cytosol] + Reduced glutathione [cytosol] + H+ [cytosol] + Phosphate [cytosol]. Reduced glutathione via ABC system (periplasm), encoded by (WP_008281212.1 and WP_081508019.1 and WP_081508033.1 and WP_081508035.1) or (WP_008281212.1 and WP_081508033.1 and WP_081508035.1 and WP_081508097.1).
- Guanine [periplasm] <-> Guanine [cytosol]. Guanine transport via diffusion (periplasm), no gene assigned.
- H2O [periplasm] <-> H2O [cytosol]. H2O transport via diffusion (periplasm), encoded by WP_081506875.1 (can also be spontaneous).
- H2 [periplasm] <-> H2 [cytosol]. Hydrogen transport diffusion (periplasm), spontaneous (no gene).
- H+ [periplasm] + Hexanoate (n-C6:0) [periplasm] <-> H+ [cytosol] + Hexanoate (n-C6:0) [cytosol]. Hexanoate transport via proton symport, reversible (periplasm), no gene assigned.
- ATP [cytosol] + H2O [cytosol] + L-Histidine [periplasm] -> ADP [cytosol] + H+ [cytosol] + L-Histidine [cytosol] + Phosphate [cytosol]. L-histidine transport via ABC system (periplasm) (EC 3.6.3.21), encoded by (WP_081507965.1 and WP_081508330.1) or (WP_008281684.1 and WP_008281685.1 and WP_008281686.1 and WP_081508330.1).
- H+ [periplasm] + L-Histidine [periplasm] <-> H+ [cytosol] + L-Histidine [cytosol]. L-histidine reversible transport via proton symport (periplasm), no gene assigned.
- Hypoxanthine [periplasm] <-> Hypoxanthine [cytosol]. Hypoxanthine transport (periplasm), no gene assigned.
- ATP [cytosol] + H2O [cytosol] + L-Isoleucine [periplasm] -> ADP [cytosol] + H+ [cytosol] + L-Isoleucine [cytosol] + Phosphate [cytosol]. L-isoleucine transport via ABC system (periplasm), encoded by (WP_008281684.1 and WP_008281685.1 and WP_008281686.1 and WP_081508330.1) or (WP_008281968.1 and WP_008282686.1 and WP_081506064.1 and WP_081507284.1 and WP_081507650.1).
- ATP [cytosol] + H2O [cytosol] + Isethionic acid [periplasm] -> ADP [cytosol] + H+ [cytosol] + Isethionic acid [cytosol] + Phosphate [cytosol]. Isethionate transport via ABC system (periplasm), encoded by WP_008279627.1 and WP_037296853.1 and WP_081507422.1.
- ATP [cytosol] + H2O [cytosol] + L-Leucine [periplasm] -> ADP [cytosol] + H+ [cytosol] + L-Leucine [cytosol] + Phosphate [cytosol]. L-leucine transport via ABC system (periplasm), encoded by (WP_008281684.1 and WP_008281685.1 and WP_008281686.1 and WP_081508330.1) or (WP_081506064.1 and WP_081507283.1 and WP_081507284.1 and WP_081507649.1) or (WP_008281968.1 and WP_008282686.1 and WP_081506064.1 and WP_081507284.1 and WP_081507650.1).
- Methanol [periplasm] <-> Methanol [cytosol]. Methanol reversible transport via diffusion (periplasm), spontaneous (no gene).
- ATP [cytosol] + H2O [cytosol] + L-Methionine [periplasm] -> ADP [cytosol] + H+ [cytosol] + L-Methionine [cytosol] + Phosphate [cytosol]. L-methionine transport via ABC system (periplasm), encoded by WP_008281684.1 and WP_008281685.1 and WP_008281686.1 and WP_081508330.1.
- ATP [cytosol] + H2O [cytosol] + Methanesulfonate [periplasm] -> ADP [cytosol] + H+ [cytosol] + Methanesulfonate [cytosol] + Phosphate [cytosol]. Methanesulfonate transport via ABC system (periplasm), encoded by WP_008279627.1 and WP_037296853.1 and WP_081507422.1.
- ATP [cytosol] + H2O [cytosol] + Nitrate [periplasm] -> ADP [cytosol] + H+ [cytosol] + Nitrate [cytosol] + Phosphate [cytosol]. Nitrate transport via ABC system (periplasm) (EC 3.6.3.26), encoded by WP_081506935.1 and WP_081506937.1.
- ATP [cytosol] + H2O [cytosol] + 1,2-didodecanoyl-sn-glycerol 3-phosphate [cytosol] -> ADP [cytosol] + H+ [cytosol] + Phosphate [cytosol] + 1,2-didodecanoyl-sn-glycerol 3-phosphate [periplasm]. Phosphatidate transport via ABC system (n-C12:0, periplasm), encoded by WP_008280135.1.
- ATP [cytosol] + H2O [cytosol] + 1,2-ditetradecanoyl-sn-glycerol 3-phosphate [cytosol] -> ADP [cytosol] + H+ [cytosol] + Phosphate [cytosol] + 1,2-ditetradecanoyl-sn-glycerol 3-phosphate [periplasm]. Phosphatidate transport via ABC system (n-C14:0, periplasm), encoded by WP_008280135.1.
- ATP [cytosol] + H2O [cytosol] + 1,2-ditetradec-7-enoyl-sn-glycerol 3-phosphate [cytosol] -> ADP [cytosol] + H+ [cytosol] + Phosphate [cytosol] + 1,2-ditetradec-7-enoyl-sn-glycerol 3-phosphate [periplasm]. Phosphatidate transport via ABC system (n-C14:1, periplasm), encoded by WP_008280135.1.
- ATP [cytosol] + H2O [cytosol] + 1,2-dihexadecanoyl-sn-glycerol 3-phosphate [cytosol] -> ADP [cytosol] + H+ [cytosol] + Phosphate [cytosol] + 1,2-dihexadecanoyl-sn-glycerol 3-phosphate [periplasm]. Phosphatidate transport via ABC system (n-C16:0, periplasm), encoded by WP_008280135.1.
- ATP [cytosol] + H2O [cytosol] + 1,2-dihexadec-9-enoyl-sn-glycerol 3-phosphate [cytosol] -> ADP [cytosol] + H+ [cytosol] + Phosphate [cytosol] + 1,2-dihexadec-9-enoyl-sn-glycerol 3-phosphate [periplasm]. Phosphatidate transport via ABC system (n-C16:1, periplasm), encoded by WP_008280135.1.
- ATP [cytosol] + H2O [cytosol] + 1,2-dioctadecanoyl-sn-glycerol 3-phosphate [cytosol] -> ADP [cytosol] + H+ [cytosol] + Phosphate [cytosol] + 1,2-dioctadecanoyl-sn-glycerol 3-phosphate [periplasm]. Phosphatidate transport via ABC system (n-C18:0, periplasm), encoded by WP_008280135.1.
- ATP [cytosol] + H2O [cytosol] + 1,2-dioctadec-11-enoyl-sn-glycerol 3-phosphate [cytosol] -> ADP [cytosol] + H+ [cytosol] + Phosphate [cytosol] + 1,2-dioctadec-11-enoyl-sn-glycerol 3-phosphate [periplasm]. Phosphatidate transport via ABC system (n-C18:1, periplasm), encoded by WP_008280135.1.
- H+ [periplasm] + Phenylacetaldehyde [periplasm] <-> H+ [cytosol] + Phenylacetaldehyde [cytosol]. Phenylacetaldehyde reversible transport via proton symport (periplasm), no gene assigned.
- ATP [cytosol] + H2O [cytosol] + Phosphatidylethanolamine (didodecanoyl, n-C12:0) [cytosol] -> ADP [cytosol] + H+ [cytosol] + Phosphate [cytosol] + Phosphatidylethanolamine (didodecanoyl, n-C12:0) [periplasm]. Phosphatidylethanolamine transport via ABC system (n-C12:0, periplasm), encoded by WP_008280135.1 or WP_008282015.1.
- ATP [cytosol] + H2O [cytosol] + Phosphatidylethanolamine (ditetradecanoyl, n-C14:0) [cytosol] -> ADP [cytosol] + H+ [cytosol] + Phosphate [cytosol] + Phosphatidylethanolamine (ditetradecanoyl, n-C14:0) [periplasm]. Phosphatidylethanolamine transport via ABC system (n-C14:0, periplasm), encoded by WP_008280135.1.
- ATP [cytosol] + H2O [cytosol] + Phosphatidylethanolamine (ditetradec-7-enoyl, n-C14:1) [cytosol] -> ADP [cytosol] + H+ [cytosol] + Phosphate [cytosol] + Phosphatidylethanolamine (ditetradec-7-enoyl, n-C14:1) [periplasm]. Phosphatidylethanolamine transport via ABC system (n-C14:1, periplasm), encoded by WP_008280135.1.
- ATP [cytosol] + H2O [cytosol] + Phosphatidylethanolamine (dihexadecanoyl, n-C16:0) [cytosol] -> ADP [cytosol] + H+ [cytosol] + Phosphate [cytosol] + Phosphatidylethanolamine (dihexadecanoyl, n-C16:0) [periplasm]. Phosphatidylethanolamine transport via ABC system (n-C16:0, periplasm), encoded by WP_008280135.1 or WP_008282015.1.
- ATP [cytosol] + H2O [cytosol] + Phosphatidylethanolamine (dihexadec-9enoyl, n-C16:1) [cytosol] -> ADP [cytosol] + H+ [cytosol] + Phosphate [cytosol] + Phosphatidylethanolamine (dihexadec-9enoyl, n-C16:1) [periplasm]. Phosphatidylethanolamine transport via ABC system (n-C16:1, periplasm), encoded by WP_008280135.1 or WP_008282015.1.
- ATP [cytosol] + H2O [cytosol] + Phosphatidylethanolamine (dioctadecanoyl, n-C18:0) [cytosol] -> ADP [cytosol] + H+ [cytosol] + Phosphate [cytosol] + Phosphatidylethanolamine (dioctadecanoyl, n-C18:0) [periplasm]. Phosphatidylethanolamine transport via ABC system (n-C18:0, periplasm), encoded by WP_008280135.1 or WP_008282015.1.
- ATP [cytosol] + H2O [cytosol] + Phosphatidylethanolamine (dioctadec-11-enoyl, n-C18:1) [cytosol] -> ADP [cytosol] + H+ [cytosol] + Phosphate [cytosol] + Phosphatidylethanolamine (dioctadec-11-enoyl, n-C18:1) [periplasm]. Phosphatidylethanolamine transport via ABC system (n-C18:1, periplasm), encoded by WP_008280135.1 or WP_008282015.1.
- ATP [cytosol] + H2O [cytosol] + Phosphatidylglycerol (didodecanoyl, n-C12:0) [cytosol] -> ADP [cytosol] + H+ [cytosol] + Phosphate [cytosol] + Phosphatidylglycerol (didodecanoyl, n-C12:0) [periplasm]. Phosphatidylglycerol transport via ABC system (n-C12:0, periplasm), encoded by WP_008280135.1.
- ATP [cytosol] + H2O [cytosol] + Phosphatidylglycerol (ditetradecanoyl, n-C14:0) [cytosol] -> ADP [cytosol] + H+ [cytosol] + Phosphate [cytosol] + Phosphatidylglycerol (ditetradecanoyl, n-C14:0) [periplasm]. Phosphatidylglycerol transport via ABC system (n-C14:0, periplasm), encoded by WP_008280135.1.
- ATP [cytosol] + H2O [cytosol] + Phosphatidylglycerol (ditetradec-7-enoyl, n-C14:1) [cytosol] -> ADP [cytosol] + H+ [cytosol] + Phosphate [cytosol] + Phosphatidylglycerol (ditetradec-7-enoyl, n-C14:1) [periplasm]. Phosphatidylglycerol transport via ABC system (n-C14:1, periplasm), encoded by WP_008280135.1.
- ATP [cytosol] + H2O [cytosol] + Phosphatidylglycerol (dihexadecanoyl, n-C16:0) [cytosol] -> ADP [cytosol] + H+ [cytosol] + Phosphate [cytosol] + Phosphatidylglycerol (dihexadecanoyl, n-C16:0) [periplasm]. Phosphatidylglycerol transport via ABC system (n-C16:0, periplasm), encoded by WP_008280135.1.
- ATP [cytosol] + H2O [cytosol] + Phosphatidylglycerol (dihexadec-9-enoyl, n-C16:1) [cytosol] -> ADP [cytosol] + H+ [cytosol] + Phosphate [cytosol] + Phosphatidylglycerol (dihexadec-9-enoyl, n-C16:1) [periplasm]. Phosphatidylglycerol transport via ABC system (n-C16:1, periplasm), encoded by WP_008280135.1.
- ATP [cytosol] + H2O [cytosol] + Phosphatidylglycerol (dioctadecanoyl, n-C18:0) [cytosol] -> ADP [cytosol] + H+ [cytosol] + Phosphate [cytosol] + Phosphatidylglycerol (dioctadecanoyl, n-C18:0) [periplasm]. Phosphatidylglycerol transport via ABC system (n-C18:0, periplasm), encoded by WP_008280135.1.
- ATP [cytosol] + H2O [cytosol] + Phosphatidylglycerol (dioctadec-11-enoyl, n-C18:1) [cytosol] -> ADP [cytosol] + H+ [cytosol] + Phosphate [cytosol] + Phosphatidylglycerol (dioctadec-11-enoyl, n-C18:1) [periplasm]. Phosphatidylglycerol transport via ABC system (n-C18:1, periplasm), encoded by WP_008280135.1.
- ATP [cytosol] + H2O [cytosol] + Phosphatidylglycerophosphate (didodecanoyl, n-C12:0) [cytosol] -> ADP [cytosol] + H+ [cytosol] + Phosphate [cytosol] + Phosphatidylglycerophosphate (didodecanoyl, n-C12:0) [periplasm]. Phosphatidylglycerophosphate transport via ABC system (n-C12:0, periplasm), encoded by WP_008280135.1 or WP_008282015.1.
- ATP [cytosol] + H2O [cytosol] + Phosphatidylglycerophosphate (ditetradecanoyl, n-C14:0) [cytosol] -> ADP [cytosol] + H+ [cytosol] + Phosphate [cytosol] + Phosphatidylglycerophosphate (ditetradecanoyl, n-C14:0) [periplasm]. Phosphatidylglycerophosphate transport via ABC system (n-C14:0, periplasm), encoded by WP_008280135.1.
- ATP [cytosol] + H2O [cytosol] + Phosphatidylglycerophosphate (ditetradec-7-enoyl, n-C14:1) [cytosol] -> ADP [cytosol] + H+ [cytosol] + Phosphate [cytosol] + Phosphatidylglycerophosphate (ditetradec-7-enoyl, n-C14:1) [periplasm]. Phosphatidylglycerophosphate transport via ABC system (n-C14:1, periplasm), encoded by WP_008280135.1.
- ATP [cytosol] + H2O [cytosol] + Phosphatidylglycerophosphate (dihexadecanoyl, n-C16:0) [cytosol] -> ADP [cytosol] + H+ [cytosol] + Phosphate [cytosol] + Phosphatidylglycerophosphate (dihexadecanoyl, n-C16:0) [periplasm]. Phosphatidylglycerophosphate transport via ABC system (n-C16:0, periplasm), encoded by WP_008280135.1 or WP_008282015.1.
- ATP [cytosol] + H2O [cytosol] + Phosphatidylglycerophosphate (dihexadec-9-enoyl, n-C16:1) [cytosol] -> ADP [cytosol] + H+ [cytosol] + Phosphate [cytosol] + Phosphatidylglycerophosphate (dihexadec-9-enoyl, n-C16:1) [periplasm]. Phosphatidylglycerophosphate transport via ABC system (n-C16:1, periplasm), encoded by WP_008280135.1 or WP_008282015.1.
- ATP [cytosol] + H2O [cytosol] + Phosphatidylglycerophosphate (dioctadecanoyl, n-C18:0) [cytosol] -> ADP [cytosol] + H+ [cytosol] + Phosphate [cytosol] + Phosphatidylglycerophosphate (dioctadecanoyl, n-C18:0) [periplasm]. Phosphatidylglycerophosphate transport via ABC system (n-C18:0, periplasm), encoded by WP_008280135.1 or WP_008282015.1.
- ATP [cytosol] + H2O [cytosol] + Phosphatidylglycerophosphate (dioctadec-11-enoyl, n-C18:1) [cytosol] -> ADP [cytosol] + H+ [cytosol] + Phosphate [cytosol] + Phosphatidylglycerophosphate (dioctadec-11-enoyl, n-C18:1) [periplasm]. Phosphatidylglycerophosphate transport via ABC system (n-C18:1, periplasm), encoded by WP_008280135.1 or WP_008282015.1.
- H+ [periplasm] + Propionate (n-C3:0) [periplasm] -> H+ [cytosol] + Propionate (n-C3:0) [cytosol]. H+/Propionate symporter (periplasm), encoded by WP_008279342.1.
- Sodium [periplasm] + Propionate (n-C3:0) [periplasm] -> Sodium [cytosol] + Propionate (n-C3:0) [cytosol]. Na+/Propionate symporter (periplasm), encoded by WP_008279342.1.
- ATP [cytosol] + H2O [cytosol] + L-Proline [periplasm] -> ADP [cytosol] + H+ [cytosol] + Phosphate [cytosol] + L-Proline [cytosol]. L-proline transport via ABC system (periplasm), encoded by (WP_008280042.1 and WP_008280043.1 and WP_081508018.1) or (WP_008281684.1 and WP_008281685.1 and WP_008281686.1 and WP_081508330.1).
- H+ [periplasm] + L-Proline [periplasm] <-> H+ [cytosol] + L-Proline [cytosol]. L-proline reversible transport via proton symport (periplasm), no gene assigned.
- ATP [cytosol] + H2O [cytosol] + L-Prolinylglycine [periplasm] -> ADP [cytosol] + H+ [cytosol] + Phosphate [cytosol] + L-Prolinylglycine [cytosol]. L-Prolinylglycine (Pro-Gly) transport via ABC system (periplasm), encoded by WP_008279564.1 and WP_008279565.1 and WP_008279566.1 and WP_008279567.1 and WP_087148900.1.
- ATP [cytosol] + H2O [cytosol] + Putrescine [periplasm] -> ADP [cytosol] + H+ [cytosol] + Phosphate [cytosol] + Putrescine [cytosol]. Putrescine transport via ABC system (periplasm) (EC 3.6.3.31), encoded by WP_081507341.1 or (WP_008279428.1 and WP_081506926.1 and WP_081506927.1 and WP_081508240.1) or (WP_008281561.1 and WP_081506926.1 and WP_081506927.1 and WP_081508240.1) or (WP_008282593.1 and WP_081507341.1 and WP_081507342.1 and WP_081507343.1) or (WP_008282802.1 and WP_008282805.1 and WP_081507215.1 and WP_081507216.1) or (WP_081506926.1 and WP_081506927.1 and WP_081507536.1 and WP_081508240.1) or (WP_081506927.1 and WP_081507175.1 and WP_081507176.1 and WP_081507536.1).
- H+ [periplasm] + Pyruvate [periplasm] <-> H+ [cytosol] + Pyruvate [cytosol]. Pyruvate reversible transport via proton symport (periplasm), encoded by WP_008279342.1.
- Sodium [periplasm] + Pyruvate [periplasm] -> Sodium [cytosol] + Pyruvate [cytosol]. Pyruvate transport via sodium symport, encoded by WP_008279342.1.
- ATP [cytosol] + H2O [cytosol] + D-Ribose [periplasm] -> ADP [cytosol] + H+ [cytosol] + Phosphate [cytosol] + D-Ribose [cytosol]. D-ribose transport via ABC system (periplasm) (EC 3.6.3.17), encoded by WP_081507324.1.
- ATP [cytosol] + H2O [cytosol] + Salmochelin-S4 [cytosol] -> ADP [cytosol] + H+ [cytosol] + Phosphate [cytosol] + Salmochelin-S4 [periplasm]. Salmochelin S4 transport via ABC system periplasm, encoded by WP_087148905.1.
- D-tartrate [periplasm] <-> D-tartrate [cytosol]. D Tartrate facilitated transport periplasm, no gene assigned.
- ATP [cytosol] + H2O [cytosol] + Taurine [periplasm] -> ADP [cytosol] + H+ [cytosol] + Phosphate [cytosol] + Taurine [cytosol]. Taurine transport via ABC system (periplasm) (EC 3.6.3.36), encoded by WP_008279627.1 and WP_037296853.1 and WP_081507422.1.
- Toluene [periplasm] <-> Toluene [cytosol]. Toluene transport via diffusion, no gene assigned.
- Urea [periplasm] <-> Urea [cytosol]. Urea transport via facilitate diffusion (periplasm), no gene assigned.
- ATP [cytosol] + H2O [cytosol] + L-Valine [periplasm] -> ADP [cytosol] + H+ [cytosol] + Phosphate [cytosol] + L-Valine [cytosol]. L-valine transport via ABC system (periplasm), encoded by (WP_008281684.1 and WP_008281685.1 and WP_008281686.1 and WP_081508330.1) or (WP_008281968.1 and WP_008282686.1 and WP_081506064.1 and WP_081507284.1 and WP_081507650.1).
- H+ [periplasm] + Vanillate [periplasm] <-> H+ [cytosol] + Vanillate [cytosol]. Vanillateproton symport transport, no gene assigned.
- H+ [periplasm] + Vanillin [periplasm] <-> H+ [cytosol] + Vanillin [cytosol]. Vanillinproton symport transport, no gene assigned.
- ATP [cytosol] + H2O [cytosol] + L-Arginine [periplasm] -> ADP [cytosol] + L-Arginine [cytosol] + H+ [cytosol] + Phosphate [cytosol]. L-arginine transport via ABC system (periplasm) (EC 3.6.3.21), encoded by (WP_081507965.1 and WP_081508330.1) or (WP_008281684.1 and WP_008281685.1 and WP_008281686.1 and WP_081508330.1).
- L-Arginine [cytosol] + H+ [periplasm] -> H+ [cytosol] + L-Arginine [periplasm]. L-arginine transport out via proton antiport (cytoplasm to periplasm), encoded by WP_081508016.1.
- H+ [periplasm] + Arsenate [periplasm] <-> Arsenate [cytosol] + H+ [cytosol]. Arsenate reversible transport via symport (periplasm), no gene assigned.
- Arsenate [cytosol] + Sodium [periplasm] -> Sodium [cytosol] + Arsenate [periplasm]. Arsenate transporter via sodium antiport (periplasm), encoded by WP_081508279.1.
- ATP [cytosol] + H2O [cytosol] + L-Cysteine [periplasm] -> ADP [cytosol] + L-Cysteine [cytosol] + H+ [cytosol] + Phosphate [cytosol]. L-cysteine uptake via ABC system (periplasm) (EC 3.6.3.21), encoded by WP_037297133.1 and WP_081507979.1 and WP_087148884.1.
- L-Cysteine [cytosol] -> L-Cysteine [periplasm]. L-cysteine export via facilitated transport, encoded by WP_008282896.1 or WP_081506633.1.
- H+ [cytosol] + Indole [cytosol] -> H+ [periplasm] + Indole [periplasm]. Indole transport via proton symport, irreversible (periplasm), encoded by WP_081508627.1 or (WP_008279409.1 and WP_008282549.1) or (WP_008279409.1 and WP_081508488.1) or (WP_008279409.1 and WP_008282182.1 and WP_008282549.1).
- H+ [periplasm] + Indole [periplasm] <-> H+ [cytosol] + Indole [cytosol]. Indole transport via proton symport, reversible (periplasm), no gene assigned.
- ATP [cytosol] + H2O [cytosol] + L-Lysine [periplasm] -> ADP [cytosol] + H+ [cytosol] + L-Lysine [cytosol] + Phosphate [cytosol]. L-lysine transport via ABC system (periplasm) (EC 3.6.3.21), encoded by WP_081507965.1 and WP_081508330.1.
- L-Lysine [cytosol] + H+ [periplasm] -> H+ [cytosol] + L-Lysine [periplasm]. L-lysine transport out via proton antiport (cytoplasm to periplasm), encoded by WP_081507633.1 or WP_081508016.1.
- ATP [cytosol] + H2O [cytosol] + Spermidine [periplasm] -> ADP [cytosol] + H+ [cytosol] + Phosphate [cytosol] + Spermidine [cytosol]. Spermidine transport via ABC system (periplasm) (EC 3.6.3.31), encoded by (WP_008279428.1 and WP_081506926.1 and WP_081506927.1 and WP_081508240.1) or (WP_008281561.1 and WP_081506926.1 and WP_081506927.1 and WP_081508240.1) or (WP_008282593.1 and WP_081507341.1 and WP_081507342.1 and WP_081507343.1) or (WP_081506926.1 and WP_081506927.1 and WP_081507536.1 and WP_081508240.1) or (WP_081506927.1 and WP_081507175.1 and WP_081507176.1 and WP_081507536.1).
- Spermidine [cytosol] + H+ [periplasm] -> H+ [cytosol] + Spermidine [periplasm]. Spermidine transport out via proton antiport (periplasm), encoded by WP_008282283.1.

Genes: WP_008279342.1, WP_081507446.1, WP_008279564.1, WP_008279565.1, WP_008279566.1, WP_008279567.1, WP_087148900.1, WP_081507627.1, WP_081507965.1, WP_081508330.1, WP_008281684.1, WP_008281685.1, WP_008281686.1, WP_081508016.1, WP_081508279.1, WP_008279970.1, WP_008282676.1, WP_008282677.1, WP_081507290.1, WP_037298631.1, WP_081507083.1, WP_081507520.1, WP_037297133.1, WP_081507979.1, WP_087148884.1, WP_008282896.1, WP_081506633.1, WP_081507418.1, WP_008279627.1, WP_037296853.1, WP_081507422.1, WP_087148905.1, WP_081507360.1, WP_081507361.1, WP_081507362.1, WP_081508608.1, WP_081507615.1, WP_008279747.1, WP_081507728.1, WP_081507964.1, WP_008280042.1, WP_008280043.1, WP_081508018.1, WP_008281212.1, WP_081508019.1, WP_081508033.1, WP_081508035.1, WP_081508097.1, WP_081506875.1, WP_008281968.1, WP_008282686.1, WP_081506064.1, WP_081507284.1, WP_081507650.1, WP_081508627.1, WP_008279409.1, WP_008282549.1, WP_081508488.1, WP_008282182.1, WP_081507283.1, WP_081507649.1, WP_081507633.1, WP_081506935.1, WP_081506937.1, WP_008280135.1, WP_008282015.1, WP_081507341.1, WP_008279428.1, WP_081506926.1, WP_081506927.1, WP_081508240.1, WP_008281561.1, WP_008282593.1, WP_081507342.1, WP_081507343.1, WP_008282802.1, WP_008282805.1, WP_081507215.1, WP_081507216.1, WP_081507536.1, WP_081507175.1, WP_081507176.1, WP_081507324.1, WP_008282283.1